Phosphatidylethanolamine biosynthesis in Bradyrhizobium valentinum

Class: Phospholipid metabolism. Proteins placed by automatic annotation (unreviewed entries).

Sub-pathway: phosphatidylethanolamine from CDP-diacylglycerol
Step 2 of 2: phosphatidylserine decarboxylase (EC 4.1.1.65). Genes: psd (CP49_12535, A0A0R3KJZ6)
  a 1,2-diacyl-sn-glycero-3-phospho-L-serine + H(+) = a 1,2-diacyl-sn-glycero-3-phosphoethanolamine + CO2 [RHEA:20828]

Not placed at a step:
Other members. Genes: CP49_40445 (A0A0R3LM06)
